Pathway: Pyruvate metabolism - Epargyreus clarus
KEGG pathway eclr00620
Organism: Epargyreus clarus (Eukaryotes > Animals > Insects > Lepidoptera)
Derived from the reference map by orthology, which does not show that the pathway is active here.
Only part of this genome's gene assignments is listed here.
Class: Metabolism > Carbohydrate metabolism

Pyruvate oxidation, pyruvate => acetyl-CoA (module M00307, complete in this genome)
(1) Pyruvate + Thiamin diphosphate => 2-(alpha-Hydroxyethyl)thiamine diphosphate. Pyruvate + Thiamin diphosphate <=> 2-(alpha-Hydroxyethyl)thiamine diphosphate + CO2 (R00014, EC 1.2.4.1). Catalysed by pyruvate dehydrogenase E1 component subunit alpha: L(b002) (140754509); pyruvate dehydrogenase E1 component subunit beta: Pdhb (140757880).
(2) 2-(alpha-Hydroxyethyl)thiamine diphosphate + Enzyme N6-(lipoyl)lysine <=> [Dihydrolipoyllysine-residue acetyltransferase] S-acetyldihydrolipoyllysine + Thiamin diphosphate (R03270, EC 1.2.4.1). Catalysed by pyruvate dehydrogenase E1 component subunit alpha: L(b002); pyruvate dehydrogenase E1 component subunit beta: Pdhb.
(3) [Dihydrolipoyllysine-residue acetyltransferase] S-acetyldihydrolipoyllysine <=> Acetyl-CoA + Enzyme N6-(dihydrolipoyl)lysine. Acetyl-CoA + Enzyme N6-(dihydrolipoyl)lysine <=> CoA + [Dihydrolipoyllysine-residue acetyltransferase] S-acetyldihydrolipoyllysine (R02569, EC 2.3.1.12). Catalysed by pyruvate dehydrogenase E2 component (dihydrolipoyllysine-residue acetyltransferase): muc (140754101).
Alternative to steps 1-3: Pyruvate => Acetyl-CoA. Pyruvate + CoA + NAD+ <=> Acetyl-CoA + CO2 + NADH + H+ (R00209, EC 1.2.1.104). Catalysed by pyruvate dehydrogenase E1 component subunit alpha: L(b002); pyruvate dehydrogenase E1 component subunit beta: Pdhb; dihydrolipoyl dehydrogenase: DLDH (140750989); pyruvate dehydrogenase E2 component (dihydrolipoyllysine-residue acetyltransferase): muc.
(4) Enzyme N6-(dihydrolipoyl)lysine <=> Enzyme N6-(lipoyl)lysine. Enzyme N6-(dihydrolipoyl)lysine + NAD+ <=> Enzyme N6-(lipoyl)lysine + NADH + H+ (R07618, EC 1.8.1.4). Catalysed by dihydrolipoyl dehydrogenase: DLDH.

Further reactions
Oxaloacetate <=> (S)-Malate. (S)-Malate + NAD+ <=> Oxaloacetate + NADH + H+ (R00342, EC 1.1.1.37). Catalysed by malate dehydrogenase: Mdh1 (140749450).
Acetate <=> Acetyl adenylate. ATP + Acetate <=> Diphosphate + Acetyl adenylate (R00316, EC 6.2.1.1). Catalysed by acetyl-CoA synthetase: AcCoAS (140743567).
Acetyl adenylate <=> Acetyl-CoA. Acetyl adenylate + CoA <=> AMP + Acetyl-CoA (R00236, EC 6.2.1.1). Catalysed by acetyl-CoA synthetase: AcCoAS.
Acetyl-CoA => Acetoacetyl-CoA. 2 Acetyl-CoA <=> CoA + Acetoacetyl-CoA (R00238, EC 2.3.1.9). Catalysed by acetyl-CoA C-acetyltransferase: Acat1 (140744982).
Pyruvate => Oxaloacetate. ATP + Pyruvate + HCO3- <=> ADP + Orthophosphate + Oxaloacetate (R00344, EC 6.4.1.1). Catalysed by pyruvate carboxylase: PCB (140750169).
Acetyl-CoA => Malonyl-CoA. ATP + Acetyl-CoA + HCO3- <=> ADP + Orthophosphate + Malonyl-CoA (R00742, EC 6.4.1.2). Catalysed by acetyl-CoA carboxylase / biotin carboxylase 1: ACC (140756851).
Oxaloacetate <=> Phosphoenolpyruvate. GTP + Oxaloacetate <=> GDP + Phosphoenolpyruvate + CO2 (R00431, EC 4.1.1.32). Catalysed by phosphoenolpyruvate carboxykinase (GTP): 140756369.
Oxaloacetate <=> Phosphoenolpyruvate. ITP + Oxaloacetate <=> IDP + Phosphoenolpyruvate + CO2 (R00726, EC 4.1.1.32). Catalysed by phosphoenolpyruvate carboxykinase (GTP): 140756369.
(S)-Malate <=> Fumarate. (S)-Malate <=> Fumarate + H2O (R01082, EC 4.2.1.2). Catalysed by fumarate hydratase, class II: 140742952.
(S)-Lactate <=> Pyruvate. (S)-Lactate + NAD+ <=> Pyruvate + NADH + H+ (R00703, EC 1.1.1.27). Catalysed by L-lactate dehydrogenase: Ldh (140743694).
Ethanol <=> Acetaldehyde. Ethanol + NADP+ <=> Acetaldehyde + NADPH + H+ (R00746, EC 1.1.1.2). Catalysed by alcohol dehydrogenase (NADP+): 140742860.
Acetaldehyde <=> Acetate. Acetaldehyde + NAD+ + H2O <=> Acetate + NADH + H+ (R00710, EC 1.2.1.3). Catalysed by aldehyde dehydrogenase family 7 member A1: Aldh7A1 (140752996).
Ethanol <=> Acetaldehyde. Ethanol + NAD+ <=> Acetaldehyde + NADH + H+ (R00754, EC 1.1.1.1). Catalysed by S-(hydroxymethyl)glutathione dehydrogenase / alcohol dehydrogenase: Fdh (140755758).
(R)-S-Lactoylglutathione => (R)-Lactate. (R)-S-Lactoylglutathione + H2O <=> Glutathione + (R)-Lactate (R01736, EC 3.1.2.6). Catalysed by hydroxyacylglutathione hydrolase: tzn (140744175).
(R)-S-Lactoylglutathione <=> Methylglyoxal. (R)-S-Lactoylglutathione <=> Glutathione + Methylglyoxal (R02530, EC 4.4.1.5). Catalysed by lactoylglutathione lyase: Glo1 (140745952).

Modules complete in this genome
Pyruvate oxidation, pyruvate => acetyl-CoA (M00307)
